A KEGG organism pathway
Organism: Helicoverpa armigera (cotton bollworm) (Eukaryotes > Animals > Insects > Lepidoptera)
Genes are placed on KEGG's reference pathway by orthology. The organism may not use every step.

## Interactions and regulation (reference wiring, genes placed by orthology)
* Pex1 is linked to 110373376 [PEX6] (relation type not given).
* Pex7 is linked to Pex5 (relation type not given).
* Pex5 is linked to Pex14 (relation type not given).
* Pex13 is linked to Pex14 (relation type not given).

## Genes
* Daao1 (110371216): D-aspartate oxidase [K00272; EC 1.4.3.1]
* Daao2 (110378852): D-amino-acid oxidase [K00273; EC 1.4.3.3]
* 110371916: N1-acetylpolyamine oxidase [K00308; EC 1.5.3.13]
* CRAT (110375431): carnitine O-acetyltransferase [K00624; EC 2.3.1.7]
* Dhap-at (110380443): glyceronephosphate O-acyltransferase [K00649; EC 2.3.1.42]
* Agps (110372057): alkyldihydroxyacetonephosphate synthase [K00803; EC 2.5.1.26]
* 110375874: alanine--glyoxylate aminotransferase [K00830; EC 2.6.1.44, 2.6.1.45, 2.6.1.51]
* 126054153: alanine--glyoxylate aminotransferase [K00830; EC 2.6.1.44, 2.6.1.45, 2.6.1.51]
* Mk (110370957): mevalonate kinase [K00869; EC 2.7.1.36]
* Hmgc (110380483): hydroxymethylglutaryl-CoA lyase [K01640; EC 4.1.3.4]
* Amacr (110376939): alpha-methylacyl-CoA racemase [K01796; EC 5.1.99.4]
* 110376104: long-chain-fatty-acid---CoA ligase [K01897; EC 6.2.1.3]
* Acsl (110382388): long-chain-fatty-acid---CoA ligase [K01897; EC 6.2.1.3]
* Cat (110374239): catalase [K03781; EC 1.11.1.6]
* Sod2 (110377709): superoxide dismutase, Fe-Mn family [K04564; EC 1.15.1.1]
* Time (110372709): uncharacterized protein LOC110372709 [K04565; EC 1.15.1.1]
* 110372797: uncharacterized protein LOC110372797 [K04565; EC 1.15.1.1]
* ABCD (110379031): ATP-binding cassette, subfamily D (ALD), member 2 [K05676; EC 7.6.2.4]
* Pmp70 (110383257): ATP-binding cassette, subfamily D (ALD), member 3 [K05677; EC 7.6.2.4]
* ScpX (110373174): sterol carrier protein 2 [K08764; EC 2.3.1.176]
* Dhrs4 (110370051): dehydrogenase/reductase SDR family member 4 [K11147; EC 1.1.-.-]
* Hao (110383526): (S)-2-hydroxy-acid oxidase [K11517; EC 1.1.3.15]
* Hacl (110380221): 2-hydroxyacyl-CoA lyase [K12261; EC 4.1.2.63]
* Mfe2 (110370579): (3R)-3-hydroxyacyl-CoA dehydrogenase / 3a,7a,12a-trihydroxy-5b-cholest-24-enoyl-CoA hydratase / enoyl-CoA hydratase 2 [K12405; EC 1.1.1.-, 4.2.1.107, 4.2.1.119]
* 126056886: Delta3,5-Delta2,4-dienoyl-CoA isomerase [K12663; EC 5.3.3.21]
* Dci (110370044): Delta3-Delta2-enoyl-CoA isomerase [K13239; EC 5.3.3.8]
* Mpk (110384249): phosphomevalonate kinase [K13273; EC 2.7.4.2]
* Jafrac1 (110377656): peroxiredoxin 1 [K13279; EC 1.11.1.24]
* Pex16 (110377586): peroxin-16 [K13335]
* Pex3 (110377258): peroxisomal biogenesis factor 3 [K13336]
* Pex19 (110381125): peroxin-19 [K13337]
* Pex1 (110381967): peroxisomal ATPase PEX1 isoform X2 [K13338; EC 3.6.4.-]
* 110373376: peroxisomal ATPase PEX6 [K13339; EC 3.6.4.-]
* Pex7 (126055949): peroxin-7 [K13341]
* Pex5 (110372531): peroxisomal targeting signal 1 receptor [K13342]
* Pex14 (110374918): peroxisomal membrane protein PEX14 isoform X2 [K13343]
* Pex13 (110379556): peroxin-13 [K13344]
* Pex12 (110378695): peroxin-12 [K13345]
* Pex10 (110381751): peroxin-10 [K13346; EC 2.3.2.27]
* 110369735: peroxisomal membrane protein 2 [K13347]
* 110378392: Mpv17-like protein [K13349]
* Pex11ab (110371288): peroxin-11B [K13352]
* 110380042: peroxisomal membrane protein 11C [K13353]
* PMP34 (110379619): solute carrier family 25 (peroxisomal adenine nucleotide transporter), member 17 [K13354]
* 110372941: acyl-coenzyme A diphosphatase NUDT19, mitochondrial [K13355; EC 3.6.1.77]

This pathway is Peroxisome - Helicoverpa armigera (cotton bollworm).
KEGG pathway haw04146
Class: Cellular Processes > Transport and catabolism

Peroxisomes are essential organelles that play a key role in redox signalling and lipid homeostasis. They contribute to many crucial metabolic processes such as fatty acid oxidation, biosynthesis of ether lipids and free radical detoxification. The biogenesis of peroxisomes starts with the early peroxins PEX3, PEX16 and PEX19 and proceeds via several steps. The import of membrane proteins into peroxisomes needs PEX19 for recognition, targeting and insertion via docking at PEX3. Matrix proteins in the cytosol are recognized by peroxisomal targeting signals (PTS) and transported to the docking complex at the peroxisomal membrane. Peroxisomes' deficiencies lead to severe and often fatal inherited peroxisomal disorders (PD). PDs are usually classified in two groups. The first group is disorders of peroxisome biogenesis which include Zellweger syndrome, and the second group is single peroxisomal enzyme deficiencies.
